1-deoxy-D-xylulose 5-phosphate biosynthesis in Mesorhizobium sanjuanii

Class: Metabolic intermediate biosynthesis. Proteins placed by automatic annotation (unreviewed entries).

Sub-pathway: 1-deoxy-D-xylulose 5-phosphate from D-glyceraldehyde 3-phosphate and pyruvate
Step 1 of 1: 1-deoxy-D-xylulose-5-phosphate synthase (EC 2.2.1.7). Genes: dxs (CN311_25920, A0A2A6F8E1)
  D-glyceraldehyde 3-phosphate + pyruvate + H(+) = 1-deoxy-D-xylulose 5-phosphate + CO2 [RHEA:12605]
